# Glycerophospholipid metabolism - Cyanobacterium endosymbiont of Rhopalodia gibberula
KEGG pathway cer00564
Organism: Cyanobacterium endosymbiont of Rhopalodia gibberula (Prokaryotes > Bacteria > Cyanobacteriota > unclassified Cyanobacteria)
Derived from the reference map by orthology, which does not show that the pathway is active here.
Class: Metabolism > Lipid metabolism

Reactions:
Phosphatidate => CDP-diacylglycerol. CTP + Phosphatidate <=> Diphosphate + CDP-diacylglycerol (R01799, EC 2.7.7.41). Catalysed by phosphatidate cytidylyltransferase: cdsA (RGRSB_0569).
1,2-Diacyl-sn-glycerol => Phosphatidate. ATP + 1,2-Diacyl-sn-glycerol <=> ADP + Phosphatidate (R02240, EC 2.7.1.107). Catalysed by diacylglycerol kinase (ATP): dgkA (RGRSB_1201).
1-Acyl-sn-glycerol 3-phosphate => Phosphatidate. Phosphatidate + CoA <=> 1-Acyl-sn-glycerol 3-phosphate + Acyl-CoA (R02241, EC 2.3.1.51). Catalysed by 1-acyl-sn-glycerol-3-phosphate acyltransferase: plsC (RGRSB_0298), RGRSB_0028.
sn-Glycerol 3-phosphate <=> Glycerone phosphate. sn-Glycerol 3-phosphate + FAD <=> Glycerone phosphate + FADH2 (R00848, EC 1.1.5.3). Catalysed by glycerol-3-phosphate dehydrogenase: glpD (RGRSB_0175).
sn-Glycerol 3-phosphate => 1-Acyl-sn-glycerol 3-phosphate. Acyl phosphate + sn-Glycerol 3-phosphate <=> 1-Acyl-sn-glycerol 3-phosphate + Orthophosphate (R12241, EC 2.3.1.275). Catalysed by acyl phosphate:glycerol-3-phosphate acyltransferase: RGRSB_1195.
CDP-diacylglycerol => Phosphatidylglycerophosphate. CDP-diacylglycerol + sn-Glycerol 3-phosphate <=> CMP + Phosphatidylglycerophosphate (R01801, EC 2.7.8.5). Catalysed by CDP-diacylglycerol---glycerol-3-phosphate 3-phosphatidyltransferase: pgsA (RGRSB_1111).
